16S rRNA modification in Tamlana carrageenivorans UJ94

Genome GCF_002893765.1 (Bacteroidota); 10 of 16 orthologous groups present.

- RsmA, 16S rRNA A1518 and A1519 N6-dimethyltransferase RsmA/KsgA/DIM1 (COG0030; EC 2.1.1.182): C1A40_RS04710 (WP_102994886.1, 264 aa)
  adenosine(1518)/adenosine(1519) in 16S rRNA + 4 S-adenosyl-L-methionine = N(6)-dimethyladenosine(1518)/N(6)-dimethyladenosine(1519) in 16S rRNA + 4 S-adenosyl-L-homocysteine + 4 H(+)
- RsmB, 16S rRNA C967 or C1407 C5-methylase, RsmB/RsmF family (COG0144; EC 2.1.1.176): C1A40_RS01345 (WP_102994325.1, 404 aa)
  cytidine(967) in 16S rRNA + S-adenosyl-L-methionine = 5-methylcytidine(967) in 16S rRNA + S-adenosyl-L-homocysteine + H(+)
- RsmD, 16S rRNA G966 N2-methylase RsmD (COG0742; EC 2.1.1.171): C1A40_RS15095 (WP_102996622.1, 180 aa)
  guanosine(966) in 16S rRNA + S-adenosyl-L-methionine = N(2)-methylguanosine(966) in 16S rRNA + S-adenosyl-L-homocysteine + H(+)
- RsmE, 16S rRNA U1498 N3-methylase RsmE (COG1385; EC 2.1.1.193): C1A40_RS14505 (WP_102996515.1, 234 aa)
  uridine(1498) in 16S rRNA + S-adenosyl-L-methionine = N(3)-methyluridine(1498) in 16S rRNA + S-adenosyl-L-homocysteine + H(+)
- RsmG, 16S rRNA G527 N7-methylase RsmG (COG0357; EC 2.1.1.170): C1A40_RS11345 (WP_102995991.1, 209 aa)
  guanosine(527) in 16S rRNA + S-adenosyl-L-methionine = N(7)-methylguanosine(527) in 16S rRNA + S-adenosyl-L-homocysteine
- RmsH, 16S rRNA C1402 N4-methylase RsmH (COG0275; EC 2.1.1.199): C1A40_RS10945 (WP_102995920.1, 299 aa)
  cytidine(1402) in 16S rRNA + S-adenosyl-L-methionine = N(4)-methylcytidine(1402) in 16S rRNA + S-adenosyl-L-homocysteine + H(+)
- RsmI, 16S rRNA C1402 (ribose-2'-O) methylase RsmI (COG0313; EC 2.1.1.198): C1A40_RS00015 (WP_102994091.1, 237 aa), C1A40_RS07295 (WP_102995333.1, 223 aa)
  cytidine(1402) in 16S rRNA + S-adenosyl-L-methionine = 2'-O-methylcytidine(1402) in 16S rRNA + S-adenosyl-L-homocysteine + H(+)
- RimM, 16S rRNA maturation factor RimM (COG0806): C1A40_RS08095 (WP_102997169.1, 175 aa)
- RsuA, 16S rRNA U516 or 23S rRNA U2605 pseudouridylate synthase RsuA (COG1187; EC 5.4.99.19): C1A40_RS03565 (WP_102994706.1, 254 aa), C1A40_RS08600 (WP_102995549.1, 285 aa), C1A40_RS11525 (WP_102996022.1, 196 aa)
  uridine(516) in 16S rRNA = pseudouridine(516) in 16S rRNA
- YbeY, 16S rRNA maturation RNase YbeY (COG0319): C1A40_RS06500 (WP_102995189.1, 136 aa)
Not found in this genome: RsmC (COG2813), IMP4 (COG2136), Nop10 (COG2260), Tsr3 (COG2042), GAR1 (COG3277), RlmE (COG0293)
